MapMan bin: Cellular respiration > oxidative phosphorylation > cytochrome c reductase complex > Rieske iron-sulphur component UCR1
Species: Malus domestica
Database: MapMan bin assignment (PLAZA 5.0)
Identifier: 2.4.3.4
Parent bin: Cellular respiration > oxidative phosphorylation > cytochrome c reductase complex

Genes assigned to this bin (4):
- MD05G1252000
- MD09G1002400
- MD16G1141300
- MD17G1006600
